Organism: Oryza sativa ssp. indica
Source: MapMan bin assignment (PLAZA 5.0)

Genes assigned to this bin (1):
- OsR498G0101867800.01

MapMan bin: Polyamine metabolism > polyamine degradation > FAD-dependent polyamine oxidase activities > polyamine oxidase (PAO5)
Identifier: 8.5.2.3
Parent bin: Polyamine metabolism > polyamine degradation > FAD-dependent polyamine oxidase activities
